LPS lipid A biosynthesis in Rubrimonas cliftonensis

Class: Bacterial outer membrane biogenesis. Proteins placed by automatic annotation (unreviewed entries).

Member: UDP-N-acetylglucosamine diphosphorylase (EC 2.7.7.23); glucosamine-1-phosphate N-acetyltransferase (EC 2.3.1.157). Genes: glmU (SAMN05444370_10813, A0A1H4CT01)
  N-acetyl-alpha-D-glucosamine 1-phosphate + UTP + H(+) = UDP-N-acetyl-alpha-D-glucosamine + diphosphate [RHEA:13509]
  alpha-D-glucosamine 1-phosphate + acetyl-CoA = N-acetyl-alpha-D-glucosamine 1-phosphate + CoA + H(+) [RHEA:13725]
Member: UDP-3-O-(3-hydroxymyristoyl)glucosamine N-acyltransferase (EC 2.3.1.191). Genes: lpxD (SAMN05444370_103458, A0A1H3ZBB1)
  a UDP-3-O-[(3R)-3-hydroxyacyl]-alpha-D-glucosamine + a (3R)-hydroxyacyl-[ACP] = a UDP-2-N,3-O-bis[(3R)-3-hydroxyacyl]-alpha-D-glucosamine + holo-[ACP] + H(+) [RHEA:53836]
Member: lipid-A-disaccharide synthase (EC 2.4.1.182). Genes: lpxB (SAMN05444370_105171, A0A1H4BER8)
  a lipid X + a UDP-2-N,3-O-bis[(3R)-3-hydroxyacyl]-alpha-D-glucosamine = a lipid A disaccharide + UDP + H(+) [RHEA:67828]
